MapMan bin: Cell wall organisation > Casparian strip formation > SCHENGEN (SGN) signal transduction chain > regulatory peptide (CIF1/2)
Species: Spirodela polyrhiza
Database: MapMan bin assignment (MapMan store resource 545)
Identifier: 21.10.1.1
Parent bin: Cell wall organisation > Casparian strip formation > SCHENGEN (SGN) signal transduction chain

Genes assigned to this bin (1):
- spipo14g0032100
